Adenosylcobalamin biosynthesis in Caldimonas caldifontis

Class: Cofactor biosynthesis. Proteins placed by automatic annotation (unreviewed entries).

Sub-pathway: adenosylcobalamin from cob(II)yrinate a,c-diamide
Step 2 of 7: corrinoid adenosyltransferase (EC 2.5.1.17). Genes: cobO (C1704_08725, A0A2S5SUI1)
  2 cob(II)yrinate a,c diamide + reduced [electron-transfer flavoprotein] + 2 ATP = 2 adenosylcob(III)yrinate a,c-diamide + 2 triphosphate + oxidized [electron-transfer flavoprotein] + 3 H(+) [RHEA:11528]
  2 cob(II)alamin + reduced [electron-transfer flavoprotein] + 2 ATP = 2 adenosylcob(III)alamin + 2 triphosphate + oxidized [electron-transfer flavoprotein] + 3 H(+) [RHEA:28671]
Step 5 of 7: adenosylcobinamide-phosphate guanylyltransferase (EC 2.7.7.62); adenosylcobinamide kinase (EC 2.7.1.156). Genes: C1704_06100 (A0A2S5SW91)
  adenosylcob(III)inamide phosphate + GTP + H(+) = adenosylcob(III)inamide-GDP + diphosphate [RHEA:22712]
  adenosylcob(III)inamide + ATP = adenosylcob(III)inamide phosphate + ADP + H(+) [RHEA:15769]
  adenosylcob(III)inamide + GTP = adenosylcob(III)inamide phosphate + GDP + H(+) [RHEA:15765]
Step 7 of 7: adenosylcobinamide-GDP ribazoletransferase (EC 2.7.8.26). Genes: cobS (C1704_06110, A0A2S5SW85)
  alpha-ribazole + adenosylcob(III)inamide-GDP = adenosylcob(III)alamin + GMP + H(+) [RHEA:16049]
  alpha-ribazole 5'-phosphate + adenosylcob(III)inamide-GDP = adenosylcob(III)alamin 5'-phosphate + GMP + H(+) [RHEA:23560]

Not placed at a step:
Other members. Genes: cobD (C1704_14445, A0A2S5SSD9), cobQ (C1704_08700, A0A2S5SUH1), cobD (C1704_08705, A0A2S5SUK3)
